# Methane metabolism - Thermophilibacter immobilis
KEGG pathway tio00680
Organism: Thermophilibacter immobilis (Prokaryotes > Bacteria > Actinomycetota > Thermophilibacter)
The steps and any description are KEGG's general ones. This genome's genes are matched to them by orthology.
Only part of this genome's gene assignments is listed here.
Class: Metabolism > Energy metabolism

Serine biosynthesis, glycerate-3P => serine (module M00020, partly present):
(1) 3-Phospho-D-glycerate => 3-Phosphonooxypyruvate. 3-Phospho-D-glycerate + NAD+ <=> 3-Phosphonooxypyruvate + NADH + H+ (R01513, EC 1.1.1.95). Catalysed by D-3-phosphoglycerate dehydrogenase / 2-oxoglutarate reductase: INP52_04805, INP52_08155.
(2) 3-Phosphonooxypyruvate => O-Phospho-L-serine. O-Phospho-L-serine + 2-Oxoglutarate <=> 3-Phosphonooxypyruvate + L-Glutamate (R04173, EC 2.6.1.52). Catalysed by phosphoserine aminotransferase: serC (INP52_04810).
(3) O-Phospho-L-serine => L-Serine. Reaction R00582.

Formaldehyde assimilation, ribulose monophosphate pathway (module M00345, partly present):
(1) D-Ribulose 5-phosphate + Formaldehyde => D-arabino-Hex-3-ulose 6-phosphate. Reaction R05338.
(2) D-arabino-Hex-3-ulose 6-phosphate => D-Fructose 6-phosphate. Reaction R05339.
(3) D-Fructose 6-phosphate => D-Fructose 1,6-bisphosphate. ATP + D-Fructose 6-phosphate <=> ADP + D-Fructose 1,6-bisphosphate (R00756, EC 2.7.1.11). Catalysed by ATP-dependent phosphofructokinase / diphosphate-dependent phosphofructokinase: INP52_07000, INP52_08295.
(4) D-Fructose 1,6-bisphosphate <=> D-Glyceraldehyde 3-phosphate. D-Fructose 1,6-bisphosphate <=> Glycerone phosphate + D-Glyceraldehyde 3-phosphate (R01068, EC 4.1.2.13). Catalysed by fructose-bisphosphate aldolase, class I: INP52_08365; fructose-bisphosphate aldolase, class II: INP52_00960, INP52_03175, INP52_06800, fba (INP52_07690), INP52_07970.

Further reactions:
- Glycine => L-Serine. 5,10-Methylenetetrahydrofolate + Glycine + H2O <=> Tetrahydrofolate + L-Serine (R00945, EC 2.1.2.1). Catalysed by glycine hydroxymethyltransferase: INP52_00615.
- 2-Phospho-D-glycerate <=> Phosphoenolpyruvate. 2-Phospho-D-glycerate <=> Phosphoenolpyruvate + H2O (R00658, EC 4.2.1.11). Catalysed by enolase 1/2/3: eno (INP52_08290).
- Phosphoenolpyruvate => Oxaloacetate. Orthophosphate + Oxaloacetate <=> H2O + Phosphoenolpyruvate + CO2 (R00345, EC 4.1.1.31). Catalysed by phosphoenolpyruvate carboxylase: INP52_07095.
- Acetate <=> Acetyl phosphate. ATP + Acetate <=> ADP + Acetyl phosphate (R00315, EC 2.7.2.1). Catalysed by acetate kinase: INP52_05695.
- Acetyl phosphate <=> Acetyl-CoA. Acetyl-CoA + Orthophosphate <=> CoA + Acetyl phosphate (R00230, EC 2.3.1.8). Catalysed by phosphate acetyltransferase: pta (INP52_05625), INP52_07015.
- D-Fructose 1,6-bisphosphate => D-Fructose 6-phosphate. D-Fructose 1,6-bisphosphate + H2O <=> D-Fructose 6-phosphate + Orthophosphate (R00762, EC 3.1.3.11). Catalysed by fructose-1,6-bisphosphatase III: INP52_04355.
- L-Serine => 5,10-Methylenetetrahydromethanopterin. L-Serine + 5,6,7,8-Tetrahydromethanopterin <=> 5,10-Methylenetetrahydromethanopterin + Glycine + H2O (R09099, EC 2.1.2.1). Catalysed by glycine hydroxymethyltransferase: INP52_00615.
- 2-Phospho-D-glycerate <=> 3-Phospho-D-glycerate (R01518, EC 5.4.2.11). Catalysed by 2,3-bisphosphoglycerate-dependent phosphoglycerate mutase: gpmA (INP52_03090); 2,3-bisphosphoglycerate-dependent phosphoglycerate mutase: INP52_05165.
